A KEGG organism pathway
Organism: Achromobacter spanius (Prokaryotes > Bacteria > Betaproteobacteria > Achromobacter)
Projected from a reference pathway through KEGG orthologs, so not all of it need apply to this organism.

Reactions
* p-Tolualdehyde => Toluate. p-Tolualdehyde + NADP+ + H2O <=> Toluate + NADPH + H+ (R05289, EC 1.2.1.28). Catalysed by benzaldehyde dehydrogenase (NAD): CVS48_25860.
* 2-Methylbenzaldehyde => o-Toluate. 2-Methylbenzaldehyde + NADP+ + H2O <=> o-Toluate + NADPH + H+ (R05663, EC 1.2.1.28). Catalysed by benzaldehyde dehydrogenase (NAD): CVS48_25860.
* 3-Methylbenzaldehyde => m-Methylbenzoate. 3-Methylbenzaldehyde + NADP+ + H2O <=> m-Methylbenzoate + NADPH + H+ (R05664, EC 1.2.1.28). Catalysed by benzaldehyde dehydrogenase (NAD): CVS48_25860.
* 2-Hydroxy-5-methyl-cis,cis-muconic semialdehyde => 2-Hydroxy-5-methyl-cis,cis-muconate. 2-Hydroxy-5-methyl-cis,cis-muconic semialdehyde + NAD+ + H2O <=> 2-Hydroxy-5-methyl-cis,cis-muconate + NADH + H+ (R05353, EC 1.2.1.85). Catalysed by aminomuconate-semialdehyde/2-hydroxymuconate-6-semialdehyde dehydrogenase: CVS48_11355.
* 2-Hydroxy-5-methyl-cis,cis-muconate <=> 2-Oxo-5-methyl-cis-muconate (R05389, EC 5.3.2.6). Catalysed by 4-oxalocrotonate tautomerase: CVS48_20775, CVS48_25910, CVS48_27140.

This pathway is Xylene degradation - Achromobacter spanius.
KEGG pathway asw00622
Class: Metabolism > Xenobiotics biodegradation and metabolism
